# Pyrimidine metabolism - Utexia brackfieldae
KEGG pathway ubr00240
Organism: Utexia brackfieldae (Prokaryotes > Bacteria > other Gammaproteobacteria > Utexia)
Derived from the reference map by orthology, which does not show that the pathway is active here.
Only part of this genome's gene assignments is listed here.
Class: Metabolism > Nucleotide metabolism

## Pyrimidine deoxyribonucleotide biosynthesis, UDP => dTTP (module M00938, complete in this genome)
1. UDP => dUDP. dUDP + Thioredoxin disulfide + H2O <=> Thioredoxin + UDP (R02018, EC 1.17.4.1). Catalysed by ribonucleoside-diphosphate reductase alpha chain: nrdA (RHO15_10240); ribonucleoside-diphosphate reductase beta chain: nrdB (RHO15_10245).
2. dUDP <=> dUTP. ATP + dUDP <=> ADP + dUTP (R02331, EC 2.7.4.6). Catalysed by nucleoside-diphosphate kinase: ndk (RHO15_04670).
3. dUTP => dUMP. dUTP + H2O <=> dUMP + Diphosphate (R02100, EC 3.6.1.23). Catalysed by dUTP diphosphatase: dut (RHO15_02175).
4. dUMP => dTMP. dUMP + 5,10-Methylenetetrahydrofolate <=> Dihydrofolate + dTMP (R02101, EC 2.1.1.45). Catalysed by thymidylate synthase: thyA (RHO15_00700).
5. dTMP => dTDP. ATP + dTMP <=> ADP + dTDP (R02094, EC 2.7.4.9). Catalysed by dTMP kinase: tmk (RHO15_03780).
6. dTDP <=> dTTP. ATP + dTDP <=> ADP + dTTP (R02093, EC 2.7.4.6). Catalysed by nucleoside-diphosphate kinase: ndk.

## Pyrimidine ribonucleotide biosynthesis, UMP => UDP/UTP,CDP/CTP (module M00052, complete in this genome)
1. UMP <=> UDP. ATP + UMP <=> ADP + UDP (R00158, EC 2.7.4.22). Catalysed by uridylate kinase: pyrH (RHO15_01370).
2. UDP <=> UTP. ATP + UDP <=> ADP + UTP (R00156, EC 2.7.4.6). Catalysed by nucleoside-diphosphate kinase: ndk.
3. UTP => CTP. ATP + UTP + Ammonia <=> ADP + Orthophosphate + CTP (R00571, EC 6.3.4.2). Catalysed by CTP synthase: pyrG (RHO15_04545). Alternatively: ATP + UTP + L-Glutamine + H2O <=> ADP + Orthophosphate + CTP + L-Glutamate (R00573, EC 6.3.4.2). Catalysed by CTP synthase: pyrG.
4. CTP <=> CDP. ATP + CDP <=> ADP + CTP (R00570, EC 2.7.4.6). Catalysed by nucleoside-diphosphate kinase: ndk.

## Deoxyribonucleotide biosynthesis, ADP/GDP/CDP/UDP => dATP/dGTP/dCTP/dUTP (module M00053, complete in this genome)
1. ADP => dADP. dADP + Thioredoxin disulfide + H2O <=> Thioredoxin + ADP (R02017, EC 1.17.4.1). Catalysed by ribonucleoside-diphosphate reductase alpha chain: nrdA; ribonucleoside-diphosphate reductase beta chain: nrdB.
2. dADP => dATP. ATP + dADP <=> ADP + dATP (R01137, EC 2.7.4.6). Catalysed by nucleoside-diphosphate kinase: ndk.
3. New starting compound: GDP => dGDP. dGDP + Thioredoxin disulfide + H2O <=> GDP + Thioredoxin (R02019, EC 1.17.4.1). Catalysed by ribonucleoside-diphosphate reductase alpha chain: nrdA; ribonucleoside-diphosphate reductase beta chain: nrdB.
4. dGDP => dGTP. ATP + dGDP <=> ADP + dGTP (R01857, EC 2.7.4.6). Catalysed by nucleoside-diphosphate kinase: ndk.
5. New starting compound: CDP => dCDP. dCDP + Thioredoxin disulfide + H2O <=> Thioredoxin + CDP (R02024, EC 1.17.4.1). Catalysed by ribonucleoside-diphosphate reductase alpha chain: nrdA; ribonucleoside-diphosphate reductase beta chain: nrdB.
6. dCDP <=> dCTP. ATP + dCDP <=> ADP + dCTP (R02326, EC 2.7.4.6). Catalysed by nucleoside-diphosphate kinase: ndk.
7. New starting compound: UDP => dUDP. Reaction R02018 (nrdA, nrdB), as in step 1 of module M00938.
8. dUDP <=> dUTP. Reaction R02331 (ndk), as in step 2 of module M00938.

## Further reactions
L-Glutamine => Carbamoyl phosphate. 2 ATP + L-Glutamine + HCO3- + H2O <=> 2 ADP + Orthophosphate + L-Glutamate + Carbamoyl phosphate (R00575, EC 6.3.5.5). Catalysed by carbamoyl-phosphate synthase large subunit: carB (RHO15_01385); carbamoyl-phosphate synthase small subunit: carA (RHO15_01390).
N-Carbamoyl-L-aspartate <=> (S)-Dihydroorotate. (S)-Dihydroorotate + H2O <=> N-Carbamoyl-L-aspartate (R01993, EC 3.5.2.3). Catalysed by dihydroorotase: RHO15_08200.
(S)-Dihydroorotate <=> Orotate. (S)-Dihydroorotate + NAD+ <=> Orotate + H+ + NADH (R01869, EC 1.3.1.14). Catalysed by dihydroorotate dehydrogenase electron transfer subunit: RHO15_08190.
Orotate + 5-Phospho-alpha-D-ribose 1-diphosphate <=> Orotidine 5'-phosphate. Orotidine 5'-phosphate + Diphosphate <=> Orotate + 5-Phospho-alpha-D-ribose 1-diphosphate (R01870, EC 2.4.2.10). Catalysed by orotate phosphoribosyltransferase: pyrE (RHO15_07480).
Orotidine 5'-phosphate => UMP. Orotidine 5'-phosphate <=> UMP + CO2 (R00965, EC 4.1.1.23). Catalysed by orotidine-5'-phosphate decarboxylase: pyrF (RHO15_03805).
Uracil => UMP. UMP + Diphosphate <=> Uracil + 5-Phospho-alpha-D-ribose 1-diphosphate (R00966, EC 2.4.2.9). Catalysed by uracil phosphoribosyltransferase: upp (RHO15_01205).
UMP => Uracil. UMP + H2O <=> Uracil + D-Ribose 5-phosphate (R12955, EC 3.2.2.10). Catalysed by pyrimidine/purine-5'-nucleotide nucleosidase: ppnN (RHO15_00610).
dUMP => dUDP. ATP + dUMP <=> ADP + dUDP (R02098, EC 2.7.4.9). Catalysed by dTMP kinase: tmk.
dUMP => Deoxyuridine. dUMP + H2O <=> Deoxyuridine + Orthophosphate (R02102, EC 3.1.3.89). Catalysed by 5'-deoxynucleotidase: yfbR (RHO15_04220).
dTMP => Thymidine. dTMP + H2O <=> Thymidine + Orthophosphate (R01569, EC 3.1.3.89). Catalysed by 5'-deoxynucleotidase: yfbR.
dTMP => Thymine. dTMP + H2O <=> Thymine + 2-Deoxy-D-ribose 1-phosphate (R12956, EC 3.2.2.10). Catalysed by pyrimidine/purine-5'-nucleotide nucleosidase: ppnN.
dTTP => dTMP. dTTP + H2O <=> dTMP + Diphosphate (R11323, EC 3.6.1.9). Catalysed by nucleoside triphosphate diphosphatase: mazG (RHO15_04525).
UTP => UMP. UTP + H2O <=> UMP + Diphosphate (R00662, EC 3.6.1.9). Catalysed by nucleoside triphosphate diphosphatase: mazG.
UTP => dUTP. UTP + Formate <=> dUTP + CO2 + H2O (R11635, EC 1.1.98.6). Catalysed by ribonucleoside-triphosphate reductase (formate): nrdD (RHO15_09310).
CTP => CMP. CTP + H2O <=> CMP + Diphosphate (R00515, EC 3.6.1.9). Catalysed by nucleoside triphosphate diphosphatase: mazG.
CMP => Cytosine. CMP + H2O <=> Cytosine + D-Ribose 5-phosphate (R00510, EC 3.2.2.10). Catalysed by pyrimidine/purine-5'-nucleotide nucleosidase: ppnN.
CMP <=> CDP. ATP + CMP <=> ADP + CDP (R00512, EC 2.7.4.25). Catalysed by CMP/dCMP kinase: cmk (RHO15_08790).
dCMP => Deoxycytidine. dCMP + H2O <=> Deoxycytidine + Orthophosphate (R01664, EC 3.1.3.89). Catalysed by 5'-deoxynucleotidase: yfbR.
dCMP <=> dCDP. ATP + dCMP <=> ADP + dCDP (R01665, EC 2.7.4.25). Catalysed by CMP/dCMP kinase: cmk.
2'-Deoxy-5-hydroxymethylcytidine-5'-diphosphate => 2'-Deoxy-5-hydroxymethylcytidine-5'-triphosphate. 2'-Deoxy-5-hydroxymethylcytidine-5'-diphosphate + ATP <=> 2'-Deoxy-5-hydroxymethylcytidine-5'-triphosphate + ADP (R00139, EC 2.7.4.6). Catalysed by nucleoside-diphosphate kinase: ndk.
dCTP => dUTP. dCTP + H2O <=> dUTP + Ammonia (R02325, EC 3.5.4.13). Catalysed by dCTP deaminase: dcd (RHO15_10640).
CTP => dCTP. CTP + Formate <=> dCTP + CO2 + H2O (R11636, EC 1.1.98.6). Catalysed by ribonucleoside-triphosphate reductase (formate): nrdD.

## Modules complete in this genome
Pyrimidine ribonucleotide biosynthesis, UMP => UDP/UTP,CDP/CTP (M00052)
Deoxyribonucleotide biosynthesis, ADP/GDP/CDP/UDP => dATP/dGTP/dCTP/dUTP (M00053)
Pyrimidine deoxyribonucleotide biosynthesis, UDP => dTTP (M00938)
